Organism: Zea mays
Source: MapMan bin assignment (MapMan store resource 537)

Galactinol synthase (3):
- LOC606403 (galactinol synthase 1)
- LOC103634440 (galactinol synthase 2)
- LOC606405 (galactinol synthase 2)

Galactinol-sucrose galactosyltransferase (2):
LOC606431, LOC606464

Raffinose synthase (1):
- LOC100281190 (uncharacterized LOC100281190)

Alkaline alpha-galactosidase (2):
LOC103644222, LOC606463

Alpha-galactosidase (7):
LOC100191564, LOC100191764, LOC100280970, LOC103648849, Zm00001d028502, Zm00001d032605, Zm00001d041861

MapMan bin: Carbohydrate metabolism > oligosaccharide metabolism
Identifier: 3.4
Parent bin: Carbohydrate metabolism
Child terms with annotated genes: Carbohydrate metabolism > oligosaccharide metabolism > galactinol synthase (3); Carbohydrate metabolism > oligosaccharide metabolism > galactinol-sucrose galactosyltransferase (2); Carbohydrate metabolism > oligosaccharide metabolism > raffinose synthase (1); Carbohydrate metabolism > oligosaccharide metabolism > alkaline alpha-galactosidase (SIP2) (2); Carbohydrate metabolism > oligosaccharide metabolism > alpha-galactosidase (AGAL) (7)
